Organism: Spirosoma endophyticum. Proteins placed by automatic annotation (unreviewed entries).

Sub-pathway: L-tryptophan from chorismate
Step 2 of 5: anthranilate phosphoribosyltransferase (EC 2.4.2.18). Genes: trpD (SAMN05216167_10357, A0A1I1PBG6)
  N-(5-phospho-beta-D-ribosyl)anthranilate + diphosphate = 5-phospho-alpha-D-ribose 1-diphosphate + anthranilate [RHEA:11768]
Step 3 of 5: phosphoribosylanthranilate isomerase (EC 5.3.1.24). Genes: SAMN05216167_101457 (A0A1I1GFC4), trpF (SAMN05216167_10355, A0A1I1NZV6), trpF (SAMN05216167_110115, A0A1I1XTP3)
  N-(5-phospho-beta-D-ribosyl)anthranilate = 1-(2-carboxyphenylamino)-1-deoxy-D-ribulose 5-phosphate [RHEA:21540]
Step 4 of 5: indole-3-glycerol-phosphate synthase (EC 4.1.1.48). Genes: trpC (SAMN05216167_10356, A0A1I1NZY4)
  1-(2-carboxyphenylamino)-1-deoxy-D-ribulose 5-phosphate + H(+) = (1S,2R)-1-C-(indol-3-yl)glycerol 3-phosphate + CO2 + H2O [RHEA:23476]
Step 5 of 5: tryptophan synthase (EC 4.2.1.20). Genes: trpA (SAMN05216167_10352, A0A1I1P0E7), trpB (SAMN05216167_10353, A0A1I1P0H4)
  (1S,2R)-1-C-(indol-3-yl)glycerol 3-phosphate + L-serine = D-glyceraldehyde 3-phosphate + L-tryptophan + H2O [RHEA:10532]

Pathway: L-tryptophan biosynthesis (amino-acid biosynthesis) in Spirosoma endophyticum.
